pyrimidine ribonucleotides interconversion

Organism: Marchantia polymorpha
Source: MpolymorphaCyc enzyme list, placed on PMN pathways by enzyme name (computationally predicted pathway/genome database)

Steps:
1. 2 H2O + UTP => 2 H+ + 2 phosphate + UMP (EC 3.6.1.5; RXN-12199)
   no enzyme is linked to this step in the database
   follows step 5
2. UDP + H2O => phosphate + UMP + H+ (EC 3.6.1.6; RXN-12197)
   no enzyme is linked to this step in the database
   follows step 3
3. ATP + UMP => ADP + UDP (EC 2.7.4.22, 2.7.4.14; RXN-12002)
   enzyme: UMP kinase, encoded by Mapoly0021s0126, Mapoly0056s0074, Mapoly0015s0148, Mapoly0153s0020
   follows step 1
4. H2O + UTP => H+ + phosphate + UDP (EC 3.6.1.15; RXN-12196)
   no enzyme is linked to this step in the database
   follows step 5
5. ATP + UDP => ADP + UTP (EC 2.7.4.6; UDPKIN-RXN)
   no enzyme is linked to this step in the database
   follows step 3
6. ATP + UTP + L-glutamine + H2O => 2 H+ + ADP + phosphate + CTP + L-glutamate (EC 6.3.4.2; CTPSYN-RXN)
   enzyme: CTP synthetase, encoded by Mapoly0035s0030
7. H2O + CTP => H+ + phosphate + CDP (EC 3.6.1.15; RXN-12195)
   no enzyme is linked to this step in the database
8. ADP + CTP => ATP + CDP (EC 2.7.4.6; CDPKIN-RXN)
   no enzyme is linked to this step in the database
   follows step 6
9. CDP + H2O => phosphate + CMP + H+ (EC 3.6.1.6; RXN-12198)
   no enzyme is linked to this step in the database
   follows step 7, 11
10. 2 H2O + CTP => 2 H+ + 2 phosphate + CMP (EC 3.6.1.5; RXN-12200)
   no enzyme is linked to this step in the database
   follows step 6
11. ATP + CMP <=> ADP + CDP (EC 2.7.4.14, 2.7.4.25; RXN-11832)
   enzyme: CMP kinase, encoded by Mapoly0021s0126, Mapoly0015s0148, Mapoly0153s0020
   follows step 9

Genes (5): Mapoly0021s0126, Mapoly0056s0074, Mapoly0015s0148, Mapoly0153s0020, Mapoly0035s0030

Identifier: PWY-5687
Synonyms: pyrimidine biosynthesis
Pathway class: Pyrimidine Nucleotide Biosynthesis
Linked pathways: UMP -> UMP biosynthesis I

Summary (from the reference record of this pathway):
General Background Pyrimidine and purine nucleotides represent fundamental compounds central to both primary metabolism and many aspects of secondary plant metabolism. Involved in many cellular processes, pyrimidines are considered of vital importance for growth, development and reproduction [PMID 16669783, 9576794]. The de novo biosynthesis of pyrimidine ribonucleotides gives rise to uridine-5'-phosphate (UMP) from which all other pyrimidines within the cell are derived. Further phosphotransfer and nucleotide modification reactions (illustrated in this pathway) convert the monophosphate to diphosphate and triphosphate nucleotides. UDP is of special importance as it serves as a glycosyl carrier in a plethora of reactions involved in many primary and secondary metabolism pathways. About This Pathway The pyrimidine nucleotide metabolism enclosing phosphotransfer and nucleotide modification routes appears to connect to a network of interacting metabolic pathways involved in growth and development which is not well understood [PMID 15561724]. The first enzyme of the pathway, uridylate kinase, catalyzes the phosphorylation of UMP to form UDP. The enzyme from plants catalyzes both the formation of UDP and CDP from their corresponding monophosphates, and was thus named UMP/CMP kinase [PMID 15604701]. The conserved glycine-rich sequence GGPG(S/A)GK, a hallmark for all eukaryotic monophosphokinases [PMID 17143579], has been found of significant importance for ATP binding and enzyme catalysis [PMID 1303803]. The next enzyme in the pathway, nucleoside diphosphate kinase (NDK), catalyzes a reaction in which the terminal phosphate of a nucleoside-triphosphate is transferred to a nucleoside-diphosphate - in this case, the transfer of a phosphate from ATP to UDP, forming UTP. The enzyme has a broad substrate specificity, and is involved in the biosynthesis of several nucleoside-triphosphates, including formation of CTP from CDP. In Arabidopsis thaliana the enzyme is encoded by a small gene family and has been demonstrated to mediate polar auxin transport in plants [PMID 15927941] and interact with other proteins conferring stress tolerance [PMID 12506203]. Interconversion between thymidine and cytidine nucleosides is made possible by the glutamine (or ammonia)-dependnet enzyme CTP synthetase.
